Organism: Allobranchiibius GilTou73, genome GCF_021391335.1 (Actinomycetota); 7 of 10 orthologous groups of one pathway present.

- AcoB, Pyruvate/2-oxoglutarate/acetoin dehydrogenase complex, dehydrogenase (E1) component, beta subunit (COG0022; EC 1.2.4.1): LVQ62_RS02455 (WP_179478359.1, 329 aa), LVQ62_RS06985 (WP_233766891.1, 331 aa)
- AceF, Pyruvate/2-oxoglutarate dehydrogenase complex, dihydrolipoamide acyltransferase (E2) component (COG0508; EC 2.3.1.12): LVQ62_RS02450 (WP_233764363.1, 478 aa), LVQ62_RS06980 (WP_233766888.1, 458 aa), LVQ62_RS08405 (WP_233767415.1, 1350 aa), LVQ62_RS10345 (WP_233761400.1, 448 aa)
- PorA, Pyruvate:ferredoxin oxidoreductase or related 2-oxoacid:ferredoxin oxidoreductase, alpha subunit (COG0674; EC 1.2.7.1): LVQ62_RS06710 (WP_233766775.1, 620 aa)
- PorB, Pyruvate:ferredoxin oxidoreductase or related 2-oxoacid:ferredoxin oxidoreductase, beta subunit (COG1013; EC 1.2.7.1): LVQ62_RS06705 (WP_233766773.1, 361 aa)
- PorG, Pyruvate:ferredoxin oxidoreductase or related 2-oxoacid:ferredoxin oxidoreductase, gamma subunit (COG1014; EC 1.2.7.1): LVQ62_RS06710 (WP_233766775.1, 620 aa)
- AcoA, TPP-dependent pyruvate or acetoin dehydrogenase subunit alpha (COG1071; EC 1.2.4.1): LVQ62_RS02460 (WP_233767621.1, 393 aa)
- AceE, Pyruvate dehydrogenase complex, dehydrogenase (E1) component (COG2609; EC 1.2.4.1): LVQ62_RS14185 (WP_233762535.1, 920 aa)
Not found in this genome: PorD (COG1144), PflD (COG1882), PDC1 (COG3961)

Pathway or system: Pyruvate oxidation.
